IMP biosynthesis via de novo pathway in Anas platyrhynchos

Class: Purine metabolism. Proteins placed by automatic annotation (unreviewed entries).

Sub-pathway: 5-amino-1-(5-phospho-D-ribosyl)imidazole from N(2)-formyl-N(1)-(5-phospho-D-ribosyl)glycinamide
Step 2 of 2: phosphoribosylformylglycinamidine cyclo-ligase (EC 6.3.3.1); phosphoribosylamine--glycine ligase (EC 6.3.4.13); phosphoribosylglycinamide formyltransferase 1 (EC 2.1.2.2). Genes: Anapl_04532 (R0LYJ5), Anapl_04533 (R0LYK9)
  2-formamido-N(1)-(5-O-phospho-beta-D-ribosyl)acetamidine + ATP = 5-amino-1-(5-phospho-beta-D-ribosyl)imidazole + ADP + phosphate + H(+) [RHEA:23032]
  5-phospho-beta-D-ribosylamine + glycine + ATP = N(1)-(5-phospho-beta-D-ribosyl)glycinamide + ADP + phosphate + H(+) [RHEA:17453]
  N(1)-(5-phospho-beta-D-ribosyl)glycinamide + (6R)-10-formyltetrahydrofolate = N(2)-formyl-N(1)-(5-phospho-beta-D-ribosyl)glycinamide + (6S)-5,6,7,8-tetrahydrofolate + H(+) [RHEA:15053]

Sub-pathway: 5-amino-1-(5-phospho-D-ribosyl)imidazole-4-carboxamide from 5-amino-1-(5-phospho-D-ribosyl)imidazole-4-carboxylate
Step 2 of 2: adenylosuccinate lyase (EC 4.3.2.2). Genes: K9LGB5, Anapl_15604 (R0KY93)
  N(6)-(1,2-dicarboxyethyl)-AMP = fumarate + AMP [RHEA:16853]
  (2S)-2-[5-amino-1-(5-phospho-beta-D-ribosyl)imidazole-4-carboxamido]succinate = 5-amino-1-(5-phospho-beta-D-ribosyl)imidazole-4-carboxamide + fumarate [RHEA:23920]

Sub-pathway: IMP from 5-formamido-1-(5-phospho-D-ribosyl)imidazole-4-carboxamide
Step 1 of 1: IMP cyclohydrolase (EC 3.5.4.10); phosphoribosylaminoimidazolecarboxamide formyltransferase (EC 2.1.2.3). Genes: Anapl_06316 (R0L263)
  IMP + H2O = 5-formamido-1-(5-phospho-D-ribosyl)imidazole-4-carboxamide [RHEA:18445]
  (6R)-10-formyltetrahydrofolate + 5-amino-1-(5-phospho-beta-D-ribosyl)imidazole-4-carboxamide = 5-formamido-1-(5-phospho-D-ribosyl)imidazole-4-carboxamide + (6S)-5,6,7,8-tetrahydrofolate [RHEA:22192]
  10-formyldihydrofolate + 5-amino-1-(5-phospho-beta-D-ribosyl)imidazole-4-carboxamide = 5-formamido-1-(5-phospho-D-ribosyl)imidazole-4-carboxamide + 7,8-dihydrofolate [RHEA:59144]

Sub-pathway: N(1)-(5-phospho-D-ribosyl)glycinamide from 5-phospho-alpha-D-ribose 1-diphosphate
Step 1 of 2: amidophosphoribosyltransferase (EC 2.4.2.14). Genes: Anapl_00807 (R0LKX9)
  5-phospho-beta-D-ribosylamine + L-glutamate + diphosphate = 5-phospho-alpha-D-ribose 1-diphosphate + L-glutamine + H2O [RHEA:14905]

Not placed at a step:
Other members. Genes: Anapl_00811 (R0M0V9)
